Pathway: Histidine metabolism - Weeksella virosa
KEGG pathway wvi00340
Organism: Weeksella virosa (Prokaryotes > Bacteria > Bacteroidota > Weeksella)
Genes are placed on KEGG's reference pathway by orthology. The organism may not use every step.
Class: Metabolism > Amino acid metabolism

[Histidine degradation, histidine => N-formiminoglutamate => glutamate (module M00045, complete in this genome)]
(1) L-Histidine => Urocanate. L-Histidine <=> Urocanate + Ammonia (R01168, EC 4.3.1.3). Catalysed by histidine ammonia-lyase: Weevi_1189.
(2) Urocanate => 4-Imidazolone-5-propanoate. 4-Imidazolone-5-propanoate <=> Urocanate + H2O (R02914, EC 4.2.1.49). Catalysed by urocanate hydratase: Weevi_0819.
(3) 4-Imidazolone-5-propanoate => N-Formimino-L-glutamate. 4-Imidazolone-5-propanoate + H2O <=> N-Formimino-L-glutamate (R02288, EC 3.5.2.7). Catalysed by imidazolonepropionase: Weevi_0379.
(4) N-Formimino-L-glutamate => N-Formyl-L-glutamate. Reaction R02286. No gene is listed for this step.
(5) N-Formyl-L-glutamate => L-Glutamate. Reaction R00525. No gene is listed for this step.
  Alternative to steps 4-5: N-Formimino-L-glutamate => L-Glutamate. N-Formimino-L-glutamate + H2O <=> L-Glutamate + Formamide (R02285, EC 3.5.3.8). Catalysed by formiminoglutamase: Weevi_1124.

[Further reactions]
  1-(5-Phospho-D-ribosyl)-ATP => Phosphoribosyl-AMP. 1-(5-Phospho-D-ribosyl)-ATP + H2O <=> Phosphoribosyl-AMP + Diphosphate (R04035, EC 3.6.1.31). Catalysed by phosphoribosyl-AMP cyclohydrolase / phosphoribosyl-ATP pyrophosphohydrolase: Weevi_1628.
  Phosphoribosyl-AMP => 5-(5-Phospho-D-ribosylaminoformimino)-1-(5-phosphoribosyl)-imidazole-4-carboxamide. Phosphoribosyl-AMP + H2O <=> 5-(5-Phospho-D-ribosylaminoformimino)-1-(5-phosphoribosyl)-imidazole-4-carboxamide (R04037, EC 3.5.4.19). Catalysed by phosphoribosyl-AMP cyclohydrolase / phosphoribosyl-ATP pyrophosphohydrolase: Weevi_1628.

[Compounds on the reference map, across all species]
L-Glutamate; 2-Oxoglutarate; L-Aspartate; 5-Phospho-alpha-D-ribose 1-diphosphate; L-Histidine; Carnosine; Histamine; N-Formimino-L-glutamate; Urocanate; L-Histidinol; N-Formyl-L-aspartate; N-Formyl-L-glutamate; L-Histidinol phosphate; N(pi)-Methyl-L-histidine; beta-Alanyl-N(pi)-methyl-L-histidine; 3-(Imidazol-4-yl)-2-oxopropyl phosphate; L-Histidinal; 1-(5-Phospho-D-ribosyl)-ATP; Phosphoribosyl-AMP; Imidazole-4-acetate; Imidazol-5-yl-pyruvate; N-Formimino-L-aspartate; 4-Imidazolone-5-propanoate; 1-(5-Phosphoribosyl)imidazole-4-acetate; D-erythro-1-(Imidazol-4-yl)glycerol 3-phosphate; 1-(5'-Phosphoribosyl)-5-amino-4-imidazolecarboxamide; 5-(5-Phospho-D-ribosylaminoformimino)-1-(5-phosphoribosyl)-imidazole-4-carboxamide; N-(5'-Phospho-D-1'-ribulosylformimino)-5-amino-1-(5''-phospho-D-ribosyl)-4-imidazolecarboxamide; N-Methylhistamine; Imidazole-4-acetaldehyde; (1-Ribosylimidazole)-4-acetate; 4-Imidazolone-5-acetate; 4-(beta-Acetylaminoethyl)imidazole; Hydantoin-5-propionate; Imidazole lactate; Ergothioneine; Thiourocanic acid; 4-Oxoglutaramate; Hercynine; Methylimidazole acetaldehyde; Methylimidazoleacetic acid; N-Carbamyl-L-glutamate; Isoglutamine; Formylisoglutamine; Dihydrourocanate; S-(Hercyn-2-yl)-L-cysteine S-oxide; gamma-L-Glutamyl-S-(hercyn-2-yl)-L-cysteine S-oxide

[Modules complete in this genome]
  Histidine degradation, histidine => N-formiminoglutamate => glutamate (M00045)

[Related pathways]
  Pentose phosphate pathway; Purine metabolism; Alanine, aspartate and glutamate metabolism
